MapMan bin: Lipid metabolism > glycerolipid biosynthesis > phosphatidylserine > base-exchange pathway > base-exchange-type phosphatidylserine synthase
Species: Sorghum bicolor
Database: MapMan bin assignment (PLAZA 5.0)
Identifier: 5.2.6.1.1
Parent bin: Lipid metabolism > glycerolipid biosynthesis > phosphatidylserine > base-exchange pathway

Genes assigned to this bin (2):
- LOC8074565 (CDP-diacylglycerol--serine O-phosphatidyltransferase 2)
- LOC8079060 (CDP-diacylglycerol--serine O-phosphatidyltransferase 1)
